A KEGG organism pathway
Organism: Rhodamnia argentea (silver malletwood) (Eukaryotes > Plants > Eudicots > Myrtle family)
Projected from a reference pathway through KEGG orthologs, so not all of it need apply to this organism.

Reaction sequence 1:
1) L-Glutamate => gamma-L-Glutamyl-L-cysteine. ATP + L-Glutamate + L-Cysteine <=> ADP + Orthophosphate + gamma-L-Glutamyl-L-cysteine (R00894, EC 6.3.2.2). Catalysed by glutamate---cysteine ligase: 115756100.
2) gamma-L-Glutamyl-L-cysteine => Glutathione. ATP + gamma-L-Glutamyl-L-cysteine + Glycine <=> ADP + Orthophosphate + Glutathione (R00497, EC 6.3.2.3). Catalysed by glutathione synthase: 115743897.

Further reactions:
* gamma-L-Glutamyl-L-cysteine => L-Cysteine + 5-Oxoproline. gamma-L-Glutamyl-L-cysteine <=> 5-Oxoproline + L-Cysteine (R02743, EC 4.3.2.9). Catalysed by gamma-glutamylcyclotransferase, plant: 115751384, 115756149.
* 5-Oxoproline => L-Glutamate. ATP + 5-Oxoproline + 2 H2O <=> ADP + Orthophosphate + L-Glutamate (R00251, EC 3.5.2.9). Catalysed by 5-oxoprolinase (ATP-hydrolysing): 115735819.
* NADPH + Glutathione disulfide => NADP+ + Glutathione. 2 Glutathione + NADP+ <=> Glutathione disulfide + NADPH + H+ (R00115, EC 1.8.1.7). Catalysed by glutathione reductase (NADPH): 115729208, 115731210.
* Glutathione => Glutathione disulfide. Hydrogen peroxide + 2 Glutathione <=> Glutathione disulfide + 2 H2O (R00274, EC 1.11.1.9). Catalysed by glutathione peroxidase: 115732494, 115732686, 115736212, 115739137, 115746417, 115756095, 115756949.
* Glutathione => Cys-Gly + L-Glutamate. Glutathione + H2O <=> Cys-Gly + L-Glutamate (R00494, EC 3.4.19.13). Catalysed by gamma-glutamyltranspeptidase / glutathione hydrolase / leukotriene-C4 hydrolase: 115740639.
* Cys-Gly => Glycine + L-Cysteine. Cys-Gly + H2O <=> L-Cysteine + Glycine (R00899, EC 3.4.11.1, 3.4.11.2). Catalysed by leucyl aminopeptidase: 115752621, 125312485; aminopeptidase N: 115740852, 125316515.
* Glutathione <=> Glutathione disulfide. Dehydroascorbate + 2 Glutathione <=> Glutathione disulfide + Ascorbate (R01108, EC 1.8.5.1). Catalysed by glutathione dehydrogenase/transferase: 115745336, 115752102.
* Glutathione + L-Amino acid => (5-L-Glutamyl)-L-amino acid + Cys-Gly. Glutathione + L-Amino acid <=> Cys-Gly + (5-L-Glutamyl)-L-amino acid (R01262, EC 2.3.2.2). Catalysed by gamma-glutamyltranspeptidase / glutathione hydrolase / leukotriene-C4 hydrolase: 115740639.
* (5-L-Glutamyl)-L-amino acid <=> 5-Oxoproline + L-Amino acid (R03749, EC 4.3.2.9). Catalysed by gamma-glutamylcyclotransferase, plant: 115751384, 115756149.
* RX + Glutathione => R-S-Glutathione. RX + Glutathione <=> Halide + R-S-Glutathione (R03522, EC 2.5.1.18). Catalysed by glutathione S-transferase: 115725815, 115727515, 115728837, 115729194, 115729611, 115729613, 115729614, 115729618, 115730342, 115731118, 115731120, 115731949, 115732596, 115732642, 115733393, 115734648, 115734649, 115734651, 115734652, 115734653, 115734702, 115734752, 115734959, 115735065, 115737528, 115737689, 115737690, 115739046, 115742499, 115742558, 115743417, 115745727, 115745728, 115745729, 115745730, 115745732, 115745733, 115745744, 115746636, 115746804, 115746834, 115746835, 115749262, 115749280, 115749663, 115749877, 115750250, 115750251, 115750252, 115750254, 115751022, 115751038, 115756112, 115756495, 125312521, 125315473; glutathione dehydrogenase/transferase: 115745336, 115752102.
* R-S-Glutathione => R-S-Cysteinylglycine + L-Glutamate. R-S-Glutathione + H2O <=> R-S-Cysteinylglycine + L-Glutamate (R03916, EC 2.3.2.2). Catalysed by gamma-glutamyltranspeptidase / glutathione hydrolase / leukotriene-C4 hydrolase: 115740639.
* R-S-Cysteinylglycine => S-Substituted L-cysteine + Glycine. R-S-Cysteinylglycine + H2O <=> S-Substituted L-cysteine + Glycine (R04951, EC 3.4.11.1, 3.4.11.2). Catalysed by leucyl aminopeptidase: 115752621, 125312485; aminopeptidase N: 115740852, 125316515.
* Glutathione => Glutathione disulfide. 2 Glutathione + ROOH <=> Glutathione disulfide + H2O + ROH (R12578, EC 1.11.1.27). Catalysed by peroxiredoxin 6: 115740056.
* Tryparedoxin => Tryparedoxin disulfide. 2'-Deoxyribonucleoside diphosphate + Tryparedoxin disulfide + H2O <=> Ribonucleoside diphosphate + Tryparedoxin (R08363, EC 1.17.4.1). Catalysed by ribonucleoside-diphosphate reductase subunit M1: 115727830, 115729949; ribonucleoside-diphosphate reductase subunit M2: 115744827, 115751079.
* Trypanothione => Trypanothione disulfide. 2'-Deoxyribonucleoside diphosphate + Trypanothione disulfide + H2O <=> Ribonucleoside diphosphate + Trypanothione (R08364, EC 1.17.4.1). Catalysed by ribonucleoside-diphosphate reductase subunit M1: 115727830, 115729949; ribonucleoside-diphosphate reductase subunit M2: 115744827, 115751079.
* NADP+ => NADPH. Isocitrate + NADP+ <=> 2-Oxoglutarate + CO2 + NADPH + H+ (R00267, EC 1.1.1.42). Catalysed by isocitrate dehydrogenase: 115734898, 115741305.
* NADP+ => NADPH. 6-Phospho-D-gluconate + NADP+ <=> D-Ribulose 5-phosphate + CO2 + NADPH + H+ (R01528, EC 1.1.1.44). Catalysed by 6-phosphogluconate dehydrogenase: 115740864, 115753411.
* NADP+ => NADPH. beta-D-Glucose 6-phosphate + NADP+ <=> D-Glucono-1,5-lactone 6-phosphate + NADPH + H+ (R02736, EC 1.1.1.363, 1.1.1.49). Catalysed by glucose-6-phosphate 1-dehydrogenase: 115739009, 115749323, 115751086, 115754589, 115756251.
* Ascorbate => Dehydroascorbate. Ascorbate + Hydrogen peroxide <=> Dehydroascorbate + 2 H2O (R00644, EC 1.11.1.11). Catalysed by L-ascorbate peroxidase: 115727101, 115735110, 115735909, 115738276, 115744737, 115751436, 115752184.
* Putrescine => Spermidine. S-Adenosylmethioninamine + Putrescine <=> 5'-Methylthioadenosine + Spermidine (R01920, EC 2.5.1.16). Catalysed by spermidine synthase: 115731214, 115740943, 115741604, 115742312.
* Cadaverine => Aminopropylcadaverine. S-Adenosylmethioninamine + Cadaverine <=> 5'-Methylthioadenosine + Aminopropylcadaverine (R08359, EC 2.5.1.16). Catalysed by spermidine synthase: 115731214, 115740943, 115741604, 115742312.

The pathway described above: Glutathione metabolism - Rhodamnia argentea (silver malletwood)
KEGG pathway rarg00480
Class: Metabolism > Metabolism of other amino acids

Modules complete in this genome:
* Glutathione biosynthesis, glutamate => glutathione (M00118)
